Lipid metabolism > phytosterol biosynthesis > phytosterol C4-demethylation complex
Marchantia polymorpha, MapMan bin assignment (PLAZA 5.0)

Identifier: 5.5.2
Parent bin: Lipid metabolism > phytosterol biosynthesis
Child terms with annotated genes: Lipid metabolism > phytosterol biosynthesis > phytosterol C4-demethylation complex > methylsterol monooxygenase component SMO1 (2); Lipid metabolism > phytosterol biosynthesis > phytosterol C4-demethylation complex > methylsterol monooxygenase component SMO2 (1); Lipid metabolism > phytosterol biosynthesis > phytosterol C4-demethylation complex > 3-beta hydroxysteroid dehydrogenase component CSD (1); Lipid metabolism > phytosterol biosynthesis > phytosterol C4-demethylation complex > sterone ketoreductase component SKR (2); Lipid metabolism > phytosterol biosynthesis > phytosterol C4-demethylation complex > scaffold protein component ERG28 (1)

Lipid metabolism > phytosterol biosynthesis > phytosterol C4-demethylation complex > methylsterol monooxygenase component SMO1 (2):
Mapoly0005s0236, Mapoly0061s0089

Lipid metabolism > phytosterol biosynthesis > phytosterol C4-demethylation complex > methylsterol monooxygenase component SMO2 (1):
- Mapoly0066s0107

Lipid metabolism > phytosterol biosynthesis > phytosterol C4-demethylation complex > 3-beta hydroxysteroid dehydrogenase component CSD (1):
Mapoly0001s0030

Lipid metabolism > phytosterol biosynthesis > phytosterol C4-demethylation complex > sterone ketoreductase component SKR (2):
Mapoly0073s0047, Mapoly0135s0032

Lipid metabolism > phytosterol biosynthesis > phytosterol C4-demethylation complex > scaffold protein component ERG28 (1):
- Mapoly0019s0092
